Naphthalene degradation - Hypericibacter terrae
KEGG pathway htq00626
Organism: Hypericibacter terrae (Prokaryotes > Bacteria > Alphaproteobacteria > Hypericibacter)
Genes are placed on KEGG's reference pathway by orthology. The organism may not use every step.
Class: Metabolism > Xenobiotics biodegradation and metabolism

Reactions:
* 2-Hydroxychromene-2-carboxylate => trans-o-Hydroxybenzylidenepyruvate. trans-o-Hydroxybenzylidenepyruvate <=> 2-Hydroxychromene-2-carboxylate (R05137, EC 5.99.1.4). Catalysed by 2-hydroxychromene-2-carboxylate isomerase: FRZ44_46320.
* 1-Hydroxymethylnaphthalene => 1-Naphthaldehyde. 1-Hydroxymethylnaphthalene + NAD+ <=> 1-Naphthaldehyde + NADH + H+ (R06917, EC 1.1.1.1). Catalysed by S-(hydroxymethyl)glutathione dehydrogenase / alcohol dehydrogenase: FRZ44_43020, FRZ44_12320; acetaldehyde dehydrogenase / alcohol dehydrogenase: FRZ44_22030; alcohol dehydrogenase, propanol-preferring: FRZ44_34360, FRZ44_40190.
* (2-Naphthyl)methanol => 2-Naphthaldehyde. (2-Naphthyl)methanol + NAD+ <=> 2-Naphthaldehyde + NADH + H+ (R06927, EC 1.1.1.1). Catalysed by S-(hydroxymethyl)glutathione dehydrogenase / alcohol dehydrogenase: FRZ44_43020, FRZ44_12320; acetaldehyde dehydrogenase / alcohol dehydrogenase: FRZ44_22030; alcohol dehydrogenase, propanol-preferring: FRZ44_34360, FRZ44_40190.
